Tricarboxylic acid cycle in Heliornis fulica

Class: Carbohydrate metabolism. Proteins placed by automatic annotation (unreviewed entries).

Sub-pathway: isocitrate from oxaloacetate
Step 2 of 2: aconitate hydratase (EC 4.2.1.3). Genes: Aco2 (HELFUL_R07641, A0A7L2AII4)
  citrate = D-threo-isocitrate [RHEA:10336]

Sub-pathway: succinate from succinyl-CoA (ligase route)
Step 1 of 1: succinate--CoA ligase (ADP-forming) (EC 6.2.1.5). Genes: Sucla2 (HELFUL_R05348, A0A7L2B7X4)
  succinate + ATP + CoA = succinyl-CoA + ADP + phosphate [RHEA:17661]
Step 1 of 1: succinate--CoA ligase (GDP-forming) (EC 6.2.1.4). Genes: Suclg2 (HELFUL_R09317, A0A7L2AB81)
  GTP + succinate + CoA = succinyl-CoA + GDP + phosphate [RHEA:22120]

Sub-pathway: fumarate from succinate (eukaryal route)
Step 1 of 1: succinate dehydrogenase (EC 1.3.5.1). Genes: Sdhb (HELFUL_R06541, A0A7L2B5N6)
  a quinone + succinate = fumarate + a quinol [RHEA:40523]
Step 1 of 1: succinate dehydrogenase (EC 1.3.5.1). Genes: Sdha (HELFUL_R13643, A0A7L2AQG0)
  a quinone + succinate = fumarate + a quinol [RHEA:40523]
  (R)-malate + a quinone = enol-oxaloacetate + a quinol [RHEA:79827]
  (S)-malate + a quinone = enol-oxaloacetate + a quinol [RHEA:79831]
  a ubiquinone + succinate = a ubiquinol + fumarate [RHEA:13713]

Sub-pathway: (S)-malate from fumarate
Step 1 of 1: fumarate hydratase (EC 4.2.1.2). Genes: Fh (HELFUL_R13647, A0A7L2AQ49)
  (S)-malate = fumarate + H2O [RHEA:12460]
